Organism: Aliidiomarina minuta. Proteins placed by automatic annotation (unreviewed entries).

Member: chorismate lyase (EC 4.1.3.40). Genes: ubiC (CWE09_08790, A0A432W9W8)
  chorismate = 4-hydroxybenzoate + pyruvate [RHEA:16505]
Member: 4-hydroxybenzoate polyprenyltransferase (EC 2.5.1.39). Genes: ubiA (CWE09_08795, A0A432W9E9)
  all-trans-octaprenyl diphosphate + 4-hydroxybenzoate = 4-hydroxy-3-(all-trans-octaprenyl)benzoate + diphosphate [RHEA:27782]
Member: 2-methoxy-6-polyprenyl-1,4-benzoquinol methylase (EC 2.1.1.201); demethylmenaquinone methyltransferase (EC 2.1.1.163). Genes: ubiE (CWE09_12715, A0A432W464)
  a 2-methoxy-6-(all-trans-polyprenyl)benzene-1,4-diol + S-adenosyl-L-methionine = a 5-methoxy-2-methyl-3-(all-trans-polyprenyl)benzene-1,4-diol + S-adenosyl-L-homocysteine + H(+) [RHEA:28286]
  a 2-demethylmenaquinol + S-adenosyl-L-methionine = a menaquinol + S-adenosyl-L-homocysteine + H(+) [RHEA:42640]
Member: 4-hydroxy-3-polyprenylbenzoate decarboxylase (EC 4.1.1.98). Genes: ubiD (CWE09_12780, A0A432W3S4)
  a 4-hydroxy-3-(all-trans-polyprenyl)benzoate + H(+) = a 2-(all-trans-polyprenyl)phenol + CO2 [RHEA:41680]
Member: 3-demethylubiquinol 3-O-methyltransferase (EC 2.1.1.64); 2-polyprenyl-6-hydroxyphenol methylase (EC 2.1.1.222). Genes: ubiG (CWE09_02515, A0A432W6B9), ubiG (CWE09_03960, A0A432W7B5)
  a 3-demethylubiquinol + S-adenosyl-L-methionine = a ubiquinol + S-adenosyl-L-homocysteine + H(+) [RHEA:44380]
  a 3-(all-trans-polyprenyl)benzene-1,2-diol + S-adenosyl-L-methionine = a 2-methoxy-6-(all-trans-polyprenyl)phenol + S-adenosyl-L-homocysteine + H(+) [RHEA:31411]
Other members. Genes: ubiB (CWE09_12725, A0A432W3R3), CWE09_11285 (A0A432W4M2), CWE09_11290 (A0A432W4P9), ubiF (CWE09_00700, A0A432W5H3), ubiK (CWE09_09135, A0A432WAU8)

Pathway: ubiquinone biosynthesis (cofactor biosynthesis) in Aliidiomarina minuta.
